Sphingolipid metabolism - Actinobacillus succinogenes
KEGG pathway asu00600
Organism: Actinobacillus succinogenes (Prokaryotes > Bacteria > other Gammaproteobacteria > Actinobacillus)
Genes are placed on KEGG's reference pathway by orthology. The organism may not use every step.
Class: Metabolism > Lipid metabolism

Reactions
* Lactosylceramide => Glucosylceramide. Lactosylceramide + H2O <=> Glucosylceramide + D-Galactose (R03355, EC 3.2.1.23). Catalysed by beta-galactosidase: Asuc_1398.
* Gangliotriaosylceramide-II3 sulfate => Lactosylceramide sulfate. Gangliotriaosylceramide-II3 sulfate + H2O <=> Lactosylceramide sulfate + N-Acetyl-D-galactosamine (R12963, EC 3.2.1.52). Catalysed by hexosaminidase: Asuc_0859.
* Globoside => alpha-D-Galactosyl-(1->4)-beta-D-galactosyl-(1->4)-beta-D-glucosyl-(1<->1)-ceramide. alpha-D-Galactosyl-(1->4)-beta-D-galactosyl-(1->4)-beta-D-glucosyl-(1<->1)-ceramide + N-Acetyl-D-galactosamine <=> Globoside + H2O (R04184, EC 3.2.1.52). Catalysed by hexosaminidase: Asuc_0859.
* N-Acetyl-D-galactosaminyl-(N-acetylneuraminyl)-D-galactosyl-D-glucosylceramide => GM3. N-Acetyl-D-galactosaminyl-(N-acetylneuraminyl)-D-galactosyl-D-glucosylceramide + H2O <=> GM3 + N-Acetyl-D-galactosamine (R04586, EC 3.2.1.52). Catalysed by hexosaminidase: Asuc_0859.
* GA2 => Lactosylceramide. GA2 + H2O <=> Lactosylceramide + N-Acetyl-D-galactosamine (R03492, EC 3.2.1.52). Catalysed by hexosaminidase: Asuc_0859.
